3-deoxy-D-manno-octulosonate biosynthesis in Hydrogenovibrio thermophilus

Class: Carbohydrate biosynthesis. Proteins placed by automatic annotation (unreviewed entries).

Sub-pathway: 3-deoxy-D-manno-octulosonate from D-ribulose 5-phosphate
Step 2 of 3: 3-deoxy-8-phosphooctulonate synthase (EC 2.5.1.55). Genes: kdsA (EPV75_06960, A0A410H3B5)
  D-arabinose 5-phosphate + phosphoenolpyruvate + H2O = 3-deoxy-alpha-D-manno-2-octulosonate-8-phosphate + phosphate [RHEA:14053]
